MapMan bin: Solute transport > carrier-mediated transport > BART superfamily > BASS family > 2-keto acid transporter (BAT)
Species: Saccharum spontaneum
Database: MapMan bin assignment (PLAZA 5.0)
Identifier: 24.2.5.1.1
Parent bin: Solute transport > carrier-mediated transport > BART superfamily > BASS family

Genes assigned to this bin (14):
- Sspon.07G0019300-3D
- Sspon.07G0019300-1A
- Sspon.02G0009900-2B
- Sspon.07G0019300-2B
- Sspon.02G0009900-3C
- Sspon.01G0021820-1A
- Sspon.02G0009900-4D
- Sspon.03G0032070-1B
- Sspon.03G0032070-1T
- Sspon.03G0032070-2D
- Sspon.01G0021820-3C
- Sspon.01G0021820-2B
- Sspon.01G0055500-1C
- Sspon.02G0009900-1A
